A KEGG organism pathway
Organism: Ciconia boyciana (Oriental stork) (Eukaryotes > Animals > Birds > other Neoaves)
Genes are placed on KEGG's reference pathway by orthology. The organism may not use every step.
Only part of this genome's gene assignments is listed here.

[Interactions and regulation (reference wiring, genes placed by orthology)]
  GSK3B inhibits CCND1/CCND2/CCND3 by phosphorylation.
  The complex of RBL1 + E2F5/E2F4 + TFDP1/TFDP2 represses expression of MYC.
  MYC inhibits ZBTB17.
  ZBTB17 induces expression of CDKN2B/140651258 [CDKN2B].
  CDKN2B/140651258 [CDKN2B] inhibits the complex of CDK4/CDK6 + CCND1/CCND2/CCND3.
  The complex of CDK4/CDK6 + CCND1/CCND2/CCND3 inhibits RBL1/RBL2 and RB1 by phosphorylation.
  RBL1/RBL2 dissociates from the complex of TFDP1/TFDP2 + E2F5/E2F4.
  RB1 dissociates from the complex of TFDP1/TFDP2 + E2F1/E2F2/E2F3.
  The complex of TFDP1/TFDP2 + E2F1/E2F2/E2F3 induces expression of CCNE2/CCNE1.
  The complex of SMAD4/140644102 [SMAD4] + SMAD2/SMAD3 induces expression of CDKN2B/140651258 [CDKN2B] and CDKN1A/140658441 [CDKN1A].
  The complex of SMAD4/140644102 [SMAD4] + SMAD2/SMAD3 represses expression of MYC.
  CDKN1A/140658441 [CDKN1A] inhibits the complex of CDK4/CDK6 + CCND1/CCND2/CCND3, the complex of CDK2 + CCNE2/CCNE1 and the complex of CDK2 + CCNA1/CCNA2.
  The complex of CDK2 + CCNE2/CCNE1 inhibits CDKN1B/CDKN1C and RB1 by phosphorylation.
  CDKN1B/CDKN1C binds the complex of CDK4/CDK6 + CCND1/CCND2/CCND3.
  CDKN1B/CDKN1C inhibits the complex of CDK2 + CCNA1/CCNA2.
  The complex of CDK2 + CCNA1/CCNA2 inhibits CDC6, RB1, E2F1/E2F2/E2F3 and FZR1 by phosphorylation.
  TGFB1/TGFB2/TGFB3 indirectly activates SMAD2/SMAD3.
  The complex of SKP1/CUL1/RBX1 + SKP2 inhibits CDKN1B/CDKN1C and CDKN1A/140658441 [CDKN1A] by ubiquitination.
  MDM2 inhibits RB1 and TP53.
  TP53 induces expression of CDKN1A/140658441 [CDKN1A], GADD45B/GADD45G/GADD45A and SFN.
  GADD45B/GADD45G/GADD45A activates PCNA.
  GADD45B/GADD45G/GADD45A inhibits CCNB1/CCNB2/CCNB3.
  PCNA inhibits the complex of CDK4/CDK6 + CCND1/CCND2/CCND3.
  SFN inhibits CCNB1/CCNB2/CCNB3.
  EP300/CREBBP activates TP53.
  PRKDC activates TP53 by phosphorylation.
  ATM/ATR activates TP53 and CHEK1/CHEK2 by phosphorylation.
  CHEK1/CHEK2 activates TP53 by phosphorylation.
  CHEK1/CHEK2 inhibits CDC25A and CDC25B by phosphorylation.
  CDC25A activates CDK4/CDK6, CDK2 and CDK1 by dephosphorylation.
  CDC25B activates CDK1 by dephosphorylation.
  TTK activates MAD1L1 by phosphorylation.
  MAD1L1 activates MAD2L1/MAD2L2.
  CDKN2C inhibits the complex of CDK4/CDK6 + CCND1/CCND2/CCND3.
  BUB1 binds BUB3.
  YWHAZ group (YWHAZ, YWHAQ, YWHAB, YWHAE, YWHAH, YWHAG) binds CDC25B.
  The complex of BUB1B + MAD2L1/MAD2L2 + BUB3 inhibits ANAPC1 group (ANAPC1, ANAPC2, CDC27, ANAPC4, ANAPC5, CDC16, ANAPC7, CDC23, ANAPC10, ANAPC11, ANAPC13, ANAPC15, ANAPC16).
  The complex of CDC20 + ANAPC1 group inhibits PTTG1 by ubiquitination.
  The complex of CDC20 + ANAPC1 group indirectly activates the complex of FZR1 + ANAPC1 group.
  PTTG1 inhibits ESPL1.
  ESPL1 inhibits the complex of SMC3 + STAG1/STAG2/140646130 [STAG1_2] + RAD21 + SMC1A/SMC1B.
  The complex of FZR1 + ANAPC1 group inhibits PLK1 by ubiquitination.
  PLK1 activates CDC25B by phosphorylation.
  PLK1 inhibits PKMYT1 by phosphorylation.
  PKMYT1 inhibits CDK1 by phosphorylation.
  The complex of CDK7 + CCNH activates CDK1 and CDK2 by phosphorylation.
  The complex of CDK1 + CCNA1/CCNA2 phosphorylates RB1.
  The complex of CDK1 + CCNB1/CCNB2/CCNB3 activates PLK1 by phosphorylation.
  The complex of SKP1/CUL1/RBX1 + SKP2 inhibits the complex of CDK2 + CCNE2/CCNE1 by ubiquitination.
  ABL1 binds RB1.
  HDAC2/HDAC1 binds RB1.
  WEE1 inhibits CDK1 by phosphorylation.
  The complex of FBXO5 + ANAPC1 group inhibits FZR1.
  CDC14B/CDC14A activates the complex of FZR1 + ANAPC1 group by dephosphorylation.
  TP53 represses expression of CDKN1A/140658441 [CDKN1A].
  CDKN1A/140658441 [CDKN1A] indirectly inhibits FBXO5.

[Genes]
  CDK1 (140655994): cyclin-dependent kinase 1 [K02087; EC 2.7.11.22, 2.7.11.23]
  CDK4 (140644496): cyclin-dependent kinase 4 [K02089; EC 2.7.11.22]
  CDK6 (140648382): cyclin-dependent kinase 6 [K02091; EC 2.7.11.22]
  BUB1 (140649832): checkpoint serine/threonine-protein kinase [K02178; EC 2.7.11.1]
  BUB3 (140655781): cell cycle arrest protein BUB3 [K02180]
  CDK7 (140650589): cyclin-dependent kinase 7 [K02202; EC 2.7.11.22, 2.7.11.23]
  CDK2 (140644563): cyclin-dependent kinase 2 [K02206; EC 2.7.11.22]
  MCM5 (140655521): DNA replication licensing factor MCM5 [K02209; EC 5.6.2.3]
  MCM7 (140645294): DNA replication licensing factor MCM7 [K02210; EC 5.6.2.3]
  MCM4 (140647667): DNA replication licensing factor MCM4 [K02212; EC 5.6.2.3]
  CDC6 (140662339): cell division control protein 6 [K02213]
  CDC7 (140654584): cell division control protein 7 [K02214; EC 2.7.11.1]
  CHEK1 (140661800): serine/threonine-protein kinase CHEK1 [K02216; EC 2.7.11.1]
  ESPL1 (140644532): separase [K02365; EC 3.4.22.49]
  MAD2L1 (140651733): mitotic spindle assembly checkpoint protein MAD2 [K02537]
  MCM2 (140657884): DNA replication licensing factor MCM2 [K02540; EC 5.6.2.3]
  MCM3 (140650240): DNA replication licensing factor MCM3 [K02541; EC 5.6.2.3]
  MCM6 (140657572): DNA replication licensing factor MCM6 [K02542; EC 5.6.2.3]
  ORC1 (140654982): origin recognition complex subunit 1 [K02603]
  ORC2 (140657302): origin recognition complex subunit 2 [K02604]
  ORC3 (140648935): origin recognition complex subunit 3 [K02605]
  ORC4 (140657775): origin recognition complex subunit 4 [K02606]
  ORC5 (140650630): origin recognition complex subunit 5 [K02607]
  ORC6 (140656388): origin recognition complex subunit 6 [K02608]
  GSK3B (140660586): glycogen synthase kinase 3 beta [K03083; EC 2.7.11.26]
  SKP1 (140656458): S-phase kinase-associated protein 1 [K03094]
  CUL1 (140648049): cullin 1 [K03347]
  ANAPC1 (140649834): anaphase-promoting complex subunit 1 [K03348]
  ANAPC2 (140661113): anaphase-promoting complex subunit 2 [K03349]
  CDC27 (140662286): anaphase-promoting complex subunit 3 [K03350]
  ANAPC4 (140651790): anaphase-promoting complex subunit 4 [K03351]
  ANAPC5 (140660007): anaphase-promoting complex subunit 5 [K03352]
  CDC16 (140646225): anaphase-promoting complex subunit 6 [K03353]
  ANAPC7 (140660127): anaphase-promoting complex subunit 7 [K03354]
  CDC23 (140656821): anaphase-promoting complex subunit 8 [K03355]
  ANAPC10 (140652092): anaphase-promoting complex subunit 10 [K03357]
  ANAPC11 (140660633): anaphase-promoting complex subunit 11 [K03358]
  CDC20 (140654172): cell division cycle 20, cofactor of APC complex [K03363]
  FZR1 (140643439): cell division cycle 20-like protein 1, cofactor of APC complex [K03364]
  PPP2R1A (140645046): serine/threonine-protein phosphatase 2A regulatory subunit A [K03456]
  RBX1 (140654741): E3 ubiquitin-protein ligase RBX1 [K03868; EC 2.3.2.32]
  SKP2 (140650539): F-box and leucine-rich repeat protein 1 (S-phase kinase-associated protein 2) [K03875]
  MYC (140647367): Myc proto-oncogene protein [K04377]
  PPP2CB (140651902): serine/threonine-protein phosphatase 2A catalytic subunit [K04382; EC 3.1.3.16]
  PPP2CA (140657072): serine/threonine-protein phosphatase 2A catalytic subunit [K04382; EC 3.1.3.16]
  GADD45B (140643644): growth arrest and DNA-damage-inducible protein [K04402]
  GADD45G (140650532): growth arrest and DNA-damage-inducible protein [K04402]
  GADD45A (140653833): growth arrest and DNA-damage-inducible protein [K04402]
  TP53 (140645272): tumor protein p53 [K04451]
  EP300 (140654734): E1A/CREB-binding protein [K04498; EC 2.3.1.48]
  CREBBP (140659152): E1A/CREB-binding protein [K04498; EC 2.3.1.48]
  SMAD2 (140650572): mothers against decapentaplegic homolog 2 [K04500]
  140644102: mothers against decapentaplegic homolog 4 [K04501]
  SMAD4 (140650446): mothers against decapentaplegic homolog 4 [K04501]
  CCND1 (140652610): G1/S-specific cyclin-D1 [K04503]
  RBL1 (140659467): retinoblastoma-like protein 1 [K04681]
  E2F5 (140647542): transcription factor E2F4/5 [K04682]
  E2F4 (140656937): transcription factor E2F4/5 [K04682]
  TFDP1 (140646231): transcription factor Dp-1 [K04683]
  140651258: cyclin-dependent kinase inhibitor 2B [K04685]
  CDKN2B (140651260): cyclin-dependent kinase inhibitor 2B [K04685]
  ATM (140646517): serine-protein kinase ATM [K04728; EC 2.7.11.1]
  PCNA (140643787): proliferating cell nuclear antigen [K04802]
  CDC25B (140651675): M-phase inducer phosphatase 2 [K05866; EC 3.1.3.48]
  CCNB1 (140651016): G2/mitotic-specific cyclin-B1 [K05868]
  HDAC2 (140649058): histone deacetylase 1/2 [K06067; EC 3.5.1.98]
  HDAC1 (140662127): histone deacetylase 1/2 [K06067; EC 3.5.1.98]
  RB1 (140646377): retinoblastoma-associated protein [K06618]
  ABL1 (140661228): abelson tyrosine-protein kinase 1 [K06619; EC 2.7.10.2]
  E2F3 (140648035): transcription factor E2F3 [K06620]
  CDKN2C (140654504): cyclin-dependent kinase inhibitor 2C [K06622]
  CDKN1B (140658448): cyclin-dependent kinase inhibitor 1B [K06624]
  CDKN1A (140643196): cyclin-dependent kinase inhibitor 1A [K06625]
  140658441: cyclin-dependent kinase inhibitor 1A [K06625]
  CCNE2 (140647503): G1/S-specific cyclin-E1 [K06626]
  CCNE1 (140656551): G1/S-specific cyclin-E1 [K06626]
  CCNA1 (140648531): cyclin-A [K06627]
  CCNA2 (140652554): cyclin-A [K06627]
  CDC45 (140660113): cell division control protein 45 [K06628]
  DBF4 (140648408): protein DBF4 [K06629]
  DBF4B (140662383): protein DBF4 [K06629]
  YWHAE (140660921): 14-3-3 protein epsilon [K06630]
  PLK1 (140659250): polo-like kinase 1 [K06631; EC 2.7.11.21]
  WEE1 (140653436): wee1-like protein kinase [K06632; EC 2.7.11.1]
  PKMYT1 (140645679): membrane-associated tyrosine- and threonine-specific cdc2-inhibitory kinase [K06633; EC 2.7.11.1]
  CCNH (140651361): cyclin H [K06634]
  PTTG1 (140656498): securin [K06635]
  SMC1A (140645535): structural maintenance of chromosome 1 [K06636]
  SMC1B (140646383): structural maintenance of chromosome 1 [K06636]
  BUB1B (140653375): mitotic checkpoint serine/threonine-protein kinase BUB1 beta [K06637; EC 2.7.11.1]
  CDC14B (140650927): cell division cycle 14 [K06639; EC 3.1.3.16, 3.1.3.48]
  CDC14A (140654071): cell division cycle 14 [K06639; EC 3.1.3.16, 3.1.3.48]
  ATR (140654939): serine/threonine-protein kinase ATR [K06640; EC 2.7.11.1]
  CHEK2 (140659897): serine/threonine-protein kinase CHEK2 [K06641; EC 2.7.11.1]
  PRKDC (140647668): DNA-dependent protein kinase catalytic subunit [K06642; EC 2.7.11.1]
  MDM2 (140652474): E3 ubiquitin-protein ligase Mdm2 [K06643; EC 2.3.2.27]
  SFN (140662057): stratifin [K06644]
  CDC25A (140648630): M-phase inducer phosphatase 1 [K06645; EC 3.1.3.48]
  SMC3 (140655748): structural maintenance of chromosome 3 (chondroitin sulfate proteoglycan 6) [K06669]
  RAD21 (140647419): cohesin complex subunit SCC1 [K06670]
  140646130: cohesin complex subunit SA-1/2 [K06671]
  STAG1 (140654201): cohesin complex subunit SA-1/2 [K06671]
  STAG2 (140658397): cohesin complex subunit SA-1/2 [K06671]
  NIPBL (140650448): cohesin loading factor subunit SCC2 [K06672]
  MAD1L1 (140659017): mitotic spindle assembly checkpoint protein MAD1 [K06679]
  TTK (140648894): serine/threonine-protein kinase TTK/MPS1 [K08866; EC 2.7.12.1]
  E2F2 (140661985): transcription factor E2F2 [K09389]
  TFDP2 (140653894): transcription factor Dp-2 [K09392]
  CDKN1C (140653332): cyclin-dependent kinase inhibitor 1C [K09993]
  CCND2 (140658813): G1/S-specific cyclin-D2 [K10151]
  CCND3 (140643284): G1/S-specific cyclin-D3 [K10152]
  FBXO5 (140649221): F-box protein 5 [K10292]
  ZBTB17 (140661549): zinc finger and BTB domain-containing protein 17 [K10500]
  CDT1 (140656610): chromatin licensing and DNA replication factor 1 [K10727]
  ATRX (140658742): transcriptional regulator ATRX [K10779]
  MAU2 (140643635): MAternally affected uncoordination [K11266]
  PDS5B (140646437): sister chromatid cohesion protein PDS5 [K11267]
  PDS5A (140652399): sister chromatid cohesion protein PDS5 [K11267]
  ESCO1 (140647718): N-acetyltransferase [K11268; EC 2.3.1.-]
  ESCO2 (140650172): N-acetyltransferase [K11268; EC 2.3.1.-]
  DDX11 (140656777): chromosome transmission fidelity protein 1 [K11273; EC 5.6.2.7]
  140648694: histone deacetylase 8 [K11405; EC 3.5.1.98]
  HDAC8 (140658393): histone deacetylase 8 [K11405; EC 3.5.1.98]
  140645242: aurora kinase B [K11479; EC 2.7.11.1]
  NDC80 (140647734): kinetochore protein NDC80 [K11547]
  SGO1 (140648259): shugoshin-like 1 [K11580]
  PPP2R5A (140649537): serine/threonine-protein phosphatase 2A regulatory subunit B' [K11584]
  PPP2R5D (140649669): serine/threonine-protein phosphatase 2A regulatory subunit B' [K11584]
  PPP2R5E (140652828): serine/threonine-protein phosphatase 2A regulatory subunit B' [K11584]
  PPP2R5C (140652942): serine/threonine-protein phosphatase 2A regulatory subunit B' [K11584]
  ANAPC13 (140654574): anaphase-promoting complex subunit 13 [K12456]
  TGFB1 (140645460): transforming growth factor beta-1 [K13375]
  TGFB2 (140649564): transforming growth factor beta-2 [K13376]
  TGFB3 (140653148): transforming growth factor beta-3 [K13377]
  MAD2L2 (140661449): mitotic spindle assembly checkpoint protein MAD2B [K13728]
  YWHAZ (140647469): 14-3-3 protein beta/theta/zeta [K16197]
  YWHAQ (140648782): 14-3-3 protein beta/theta/zeta [K16197]
  YWHAB (140659400): 14-3-3 protein beta/theta/zeta [K16197]
  YWHAH (140659867): 14-3-3 protein gamma/eta [K16198]
  YWHAG (140660731): 14-3-3 protein gamma/eta [K16198]
  RBL2 (140656296): retinoblastoma-like protein 2 [K16332]
  E2F1 (140659626): transcription factor E2F1 [K17454]
  CCNB2 (140655995): G2/mitotic-specific cyclin-B2 [K21770]
  CCNB3 (140658434): G2/mitotic-specific cyclin-B3 [K21771]
  TRIP13 (140648095): pachytene checkpoint protein 2 [K22399]
  SMAD3 (140655391): mothers against decapentaplegic homolog 3 [K23605]
  WAPL (140655188): wings apart-like protein [K25163]
  ANAPC15 (140646684): anaphase-promoting complex subunit 15 [K25228]
  ANAPC16 (140655340): anaphase-promoting complex subunit 16 [K25229]
  MAD2L1BP (140649439): MAD2L1-binding protein [K26093]
  MTBP (140647400): Mdm2-binding protein [K26116]
  TICRR (140655697): Treslin [K26117]

Name of this pathway: Cell cycle - Ciconia boyciana (Oriental stork)
KEGG pathway cboy04110
Class: Cellular Processes > Cell growth and death
